L-isoleucine biosynthesis in Gordonia bronchialis DSM 43247

Class: Amino-acid biosynthesis. Proteins placed by automatic annotation (unreviewed entries).

Sub-pathway: 2-oxobutanoate from L-threonine
Step 1 of 1: threonine ammonia-lyase (EC 4.3.1.19). Genes: Gbro_2990 (D0LAQ5)
  L-threonine = 2-oxobutanoate + NH4(+) [RHEA:22108]

Sub-pathway: L-isoleucine from 2-oxobutanoate
Step 1 of 4: acetolactate synthase (EC 2.2.1.6). Genes: Gbro_1326 (D0L5T4), Gbro_3229 (D0LC47), Gbro_3230 (D0LC48), Gbro_0379 (D0LD93), Gbro_3608 (D0LFA2)
  2 pyruvate + H(+) = (2S)-2-acetolactate + CO2 [RHEA:25249]
Step 2 of 4: ketol-acid reductoisomerase (NADP(+)) (EC 1.1.1.86); ketol-acid reductoisomerase [NAD(P)(+)] (EC 1.1.1.383). Genes: ilvC (Gbro_3228, D0LC46)
  (2R)-2,3-dihydroxy-3-methylbutanoate + NADP(+) = (2S)-2-acetolactate + NADPH + H(+) [RHEA:22068]
  (2R,3R)-2,3-dihydroxy-3-methylpentanoate + NADP(+) = (S)-2-ethyl-2-hydroxy-3-oxobutanoate + NADPH + H(+) [RHEA:13493]
Step 3 of 4: dihydroxy-acid dehydratase (EC 4.2.1.9). Genes: ilvD (Gbro_3232, D0LC50)
  (2R)-2,3-dihydroxy-3-methylbutanoate = 3-methyl-2-oxobutanoate + H2O [RHEA:24809]
  (2R,3R)-2,3-dihydroxy-3-methylpentanoate = (S)-3-methyl-2-oxopentanoate + H2O [RHEA:27694]
Step 3 of 4: dihydroxy-acid dehydratase (EC 4.2.1.9). Genes: ilvD (Gbro_2526, D0LEP3)
  (2R,3R)-2,3-dihydroxy-3-methylpentanoate = (S)-3-methyl-2-oxopentanoate + H2O [RHEA:27694]
  (2R)-2,3-dihydroxy-3-methylbutanoate = 3-methyl-2-oxobutanoate + H2O [RHEA:24809]
Step 4 of 4: branched-chain-amino-acid transaminase (EC 2.6.1.42). Genes: Gbro_3069 (D0LAY3)
  L-leucine + 2-oxoglutarate = 4-methyl-2-oxopentanoate + L-glutamate [RHEA:18321]
  L-valine + 2-oxoglutarate = 3-methyl-2-oxobutanoate + L-glutamate [RHEA:24813]
  L-isoleucine + 2-oxoglutarate = (S)-3-methyl-2-oxopentanoate + L-glutamate [RHEA:24801]
